A KEGG organism pathway
Organism: Paraconexibacter antarcticus (Prokaryotes > Bacteria > Actinomycetota > Paraconexibacter)
Projected from a reference pathway through KEGG orthologs, so not all of it need apply to this organism.

[Reaction sequence 1]
(1) 3-Phospho-D-glycerate => 3-Phosphonooxypyruvate. 3-Phospho-D-glycerate + NAD+ <=> 3-Phosphonooxypyruvate + NADH + H+ (R01513, EC 1.1.1.95). Catalysed by D-3-phosphoglycerate dehydrogenase / 2-oxoglutarate reductase: serA (NBH00_16375).
(2) 3-Phosphonooxypyruvate => O-Phospho-L-serine. O-Phospho-L-serine + 2-Oxoglutarate <=> 3-Phosphonooxypyruvate + L-Glutamate (R04173, EC 2.6.1.52). Catalysed by phosphoserine aminotransferase: serC (NBH00_16380).
(3) O-Phospho-L-serine => L-Serine. O-Phospho-L-serine + H2O <=> L-Serine + Orthophosphate (R00582, EC 3.1.3.3). Catalysed by phosphoserine phosphatase: NBH00_00540, NBH00_00665.

[Reaction sequence 2]
(1) 5-Amino-6-(1-D-ribitylamino)uracil => 5-Amino-5-(4-hydroxybenzyl)-6-(D-ribitylimino)-5,6-dihydrouracil. 5-Amino-6-(1-D-ribitylamino)uracil + L-Tyrosine + S-Adenosyl-L-methionine <=> 5-Amino-5-(4-hydroxybenzyl)-6-(D-ribitylimino)-5,6-dihydrouracil + Iminoglycine + L-Methionine + 5'-Deoxyadenosine (R12161, EC 2.5.1.147). Catalysed by FO synthase: cofH (NBH00_07350).
(2) 5-Amino-5-(4-hydroxybenzyl)-6-(D-ribitylimino)-5,6-dihydrouracil => 7,8-Didemethyl-8-hydroxy-5-deazariboflavin. 5-Amino-5-(4-hydroxybenzyl)-6-(D-ribitylimino)-5,6-dihydrouracil + S-Adenosyl-L-methionine <=> 7,8-Didemethyl-8-hydroxy-5-deazariboflavin + Ammonia + L-Methionine + 5'-Deoxyadenosine (R12162, EC 4.3.1.32). Catalysed by FO synthase: cofH.
(3) New starting compound: (2S)-2-Phospholactate => (2S)-Lactyl-2-diphospho-5'-guanosine. (2S)-2-Phospholactate + GTP <=> (2S)-Lactyl-2-diphospho-5'-guanosine + Diphosphate (R09397, EC 2.7.7.68). Catalysed by 2-phospho-L-lactate/phosphoenolpyruvate guanylyltransferase: cofC (NBH00_07365).
(4) (2S)-Lactyl-2-diphospho-5'-guanosine + 7,8-Didemethyl-8-hydroxy-5-deazariboflavin => Coenzyme F420-0. 7,8-Didemethyl-8-hydroxy-5-deazariboflavin + (2S)-Lactyl-2-diphospho-5'-guanosine <=> Coenzyme F420-0 + GMP (R09398, EC 2.7.8.28). Catalysed by LPPG:FO 2-phospho-L-lactate transferase: cofD (NBH00_07370).
(5) Coenzyme F420-0 => Coenzyme F420-1. Coenzyme F420-0 + GTP + L-Glutamate <=> Coenzyme F420-1 + GDP + Orthophosphate (R09399, EC 6.3.2.31). Catalysed by coenzyme F420-0:L-glutamate ligase / coenzyme F420-1:gamma-L-glutamate ligase: cofE (NBH00_07360).
(6) Coenzyme F420-1 => Coenzyme F420. Coenzyme F420-1 + GTP + L-Glutamate <=> Coenzyme F420 + GDP + Orthophosphate (R09400, EC 6.3.2.34). Catalysed by coenzyme F420-0:L-glutamate ligase / coenzyme F420-1:gamma-L-glutamate ligase: cofE.

[Reaction sequence 3 (genes listed for only part of it)]
(1) Glycine => L-Serine. 5,10-Methylenetetrahydrofolate + Glycine + H2O <=> Tetrahydrofolate + L-Serine (R00945, EC 2.1.2.1). Catalysed by glycine hydroxymethyltransferase: NBH00_06330.
(2) L-Serine => Hydroxypyruvate. L-Serine + Glyoxylate <=> Hydroxypyruvate + Glycine (R00588, EC 2.6.1.45). Catalysed by alanine-glyoxylate transaminase / serine-glyoxylate transaminase / serine-pyruvate transaminase: NBH00_23050.
(3) Hydroxypyruvate => D-Glycerate. Reaction R01388. No gene is listed for this step.
(4) D-Glycerate => 2-Phospho-D-glycerate. Reaction R08572. No gene is listed for this step.
(5) 2-Phospho-D-glycerate <=> Phosphoenolpyruvate. 2-Phospho-D-glycerate <=> Phosphoenolpyruvate + H2O (R00658, EC 4.2.1.11). Catalysed by enolase 1/2/3: eno (NBH00_18960).
(6) Phosphoenolpyruvate => Oxaloacetate. Reaction R00345. No gene is listed for this step.
(7) Oxaloacetate => (S)-Malate. (S)-Malate + NAD+ <=> Oxaloacetate + NADH + H+ (R00342, EC 1.1.1.37). Catalysed by malate dehydrogenase: NBH00_19250, NBH00_19265.
(8) (S)-Malate => L-Malyl-CoA. Reaction R01256. No gene is listed for this step.
(9) L-Malyl-CoA => Glyoxylate. L-Malyl-CoA <=> Acetyl-CoA + Glyoxylate (R00473, EC 4.1.3.24). Catalysed by malyl-CoA/(S)-citramalyl-CoA lyase: NBH00_07200.
(10) Glyoxylate => Glycine. Reaction R00588 (NBH00_23050), as in step 2 of reaction sequence 3.

[Further reactions]
- Coenzyme M 7-mercaptoheptanoylthreonine-phosphate heterodisulfide => Coenzyme B + Coenzyme M. Coenzyme B + Coenzyme M + 2 Oxidized ferredoxin <=> Coenzyme M 7-mercaptoheptanoylthreonine-phosphate heterodisulfide + 2 Reduced ferredoxin + 2 H+ (R11931, EC 1.8.7.3). Catalysed by heterodisulfide reductase subunit B2: NBH00_11860; heterodisulfide reductase subunit C2: NBH00_11855.
- Coenzyme M 7-mercaptoheptanoylthreonine-phosphate heterodisulfide => Coenzyme B + Coenzyme M. Coenzyme B + Coenzyme M + 2 Coenzyme F420 + 2 Reduced ferredoxin + 2 H+ <=> Coenzyme M 7-mercaptoheptanoylthreonine-phosphate heterodisulfide + 2 Reduced coenzyme F420 + 2 Oxidized ferredoxin (R11928, EC 1.8.98.4). Catalysed by heterodisulfide reductase subunit B2: NBH00_11860; heterodisulfide reductase subunit C2: NBH00_11855.
- Coenzyme M 7-mercaptoheptanoylthreonine-phosphate heterodisulfide => Coenzyme B + Coenzyme M. Coenzyme B + Coenzyme M + 2 Reduced ferredoxin + 2 H+ <=> Coenzyme M 7-mercaptoheptanoylthreonine-phosphate heterodisulfide + 2 Oxidized ferredoxin + 2 Hydrogen (R11943, EC 1.8.98.5). Catalysed by heterodisulfide reductase subunit B2: NBH00_11860; heterodisulfide reductase subunit C2: NBH00_11855.
- Coenzyme M 7-mercaptoheptanoylthreonine-phosphate heterodisulfide => Coenzyme B + Coenzyme M. Coenzyme B + Coenzyme M + 2 Reduced ferredoxin + 2 CO2 + 2 H+ <=> Coenzyme M 7-mercaptoheptanoylthreonine-phosphate heterodisulfide + 2 Oxidized ferredoxin + 2 Formate (R11944, EC 1.8.98.6). Catalysed by heterodisulfide reductase subunit B2: NBH00_11860; heterodisulfide reductase subunit C2: NBH00_11855.
- Acetate <=> Acetyl-CoA. ATP + Acetate + CoA <=> AMP + Diphosphate + Acetyl-CoA (R00235, EC 6.2.1.1). Catalysed by acetyl-CoA synthetase: NBH00_20050, NBH00_22550, acs (NBH00_22700), acs (NBH00_08875), NBH00_10480.
- Phosphoenolpyruvate => (2R)-O-Phospho-3-sulfolactate. (2R)-O-Phospho-3-sulfolactate <=> Sulfite + Phosphoenolpyruvate (R07476, EC 4.4.1.19). Catalysed by phosphosulfolactate synthase: NBH00_00670.
- (2R)-3-Sulfolactate => 3-Sulfopyruvate. (2R)-3-Sulfolactate + NAD+ <=> 3-Sulfopyruvate + NADH + H+ (R07136, EC 1.1.1.37). Catalysed by malate dehydrogenase: NBH00_19250, NBH00_19265.
- Glycerone phosphate <=> D-Fructose 1,6-bisphosphate. D-Fructose 1,6-bisphosphate <=> Glycerone phosphate + D-Glyceraldehyde 3-phosphate (R01068, EC 4.1.2.13). Catalysed by fructose-bisphosphate aldolase, class I: NBH00_18925.
- D-Fructose 1,6-bisphosphate => D-Fructose 6-phosphate. D-Fructose 1,6-bisphosphate + H2O <=> D-Fructose 6-phosphate + Orthophosphate (R00762, EC 3.1.3.11). Catalysed by fructose-1,6-bisphosphatase II: glpX (NBH00_09590).
- D-Fructose 6-phosphate => D-Fructose 1,6-bisphosphate. ATP + D-Fructose 6-phosphate <=> ADP + D-Fructose 1,6-bisphosphate (R00756, EC 2.7.1.11). Catalysed by ATP-dependent phosphofructokinase / diphosphate-dependent phosphofructokinase: NBH00_05845.
- L-Serine => 5,10-Methylenetetrahydromethanopterin. L-Serine + 5,6,7,8-Tetrahydromethanopterin <=> 5,10-Methylenetetrahydromethanopterin + Glycine + H2O (R09099, EC 2.1.2.1). Catalysed by glycine hydroxymethyltransferase: NBH00_06330.
- 2-Phospho-D-glycerate <=> 3-Phospho-D-glycerate (R01518, EC 5.4.2.12). Catalysed by 2,3-bisphosphoglycerate-independent phosphoglycerate mutase: gpmI (NBH00_07135); 2,3-bisphosphoglycerate-independent phosphoglycerate mutase: NBH00_22635.
- Phosphoenolpyruvate => Enolpyruvoyl-2-diphospho-5'-guanosine. Phosphoenolpyruvate + GTP <=> Enolpyruvoyl-2-diphospho-5'-guanosine + Diphosphate (R12646, EC 2.7.7.105). Catalysed by 2-phospho-L-lactate/phosphoenolpyruvate guanylyltransferase: cofC.
- Enolpyruvoyl-2-diphospho-5'-guanosine + 7,8-Didemethyl-8-hydroxy-5-deazariboflavin => Dehydro coenzyme F420-0. Enolpyruvoyl-2-diphospho-5'-guanosine + 7,8-Didemethyl-8-hydroxy-5-deazariboflavin <=> GMP + Dehydro coenzyme F420-0 (R12648, EC 2.7.8.28). Catalysed by LPPG:FO 2-phospho-L-lactate transferase: cofD.
- Formate => CO2. Formate + NAD+ <=> H+ + CO2 + NADH (R00519, EC 1.17.1.9). Catalysed by formate dehydrogenase major subunit: NBH00_16880, NBH00_07675; formate dehydrogenase iron-sulfur subunit: NBH00_16875, NBH00_19605, NBH00_07680.
- S-(Hydroxymethyl)glutathione => S-Formylglutathione. S-(Hydroxymethyl)glutathione + NAD+ <=> S-Formylglutathione + NADH + H+ (R06983, EC 1.1.1.284). Catalysed by S-(hydroxymethyl)glutathione dehydrogenase / alcohol dehydrogenase: NBH00_06870.

Name of this pathway: Methane metabolism - Paraconexibacter antarcticus
KEGG pathway parn00680
Class: Metabolism > Energy metabolism

[Modules complete in this genome]
- Serine biosynthesis, glycerate-3P => serine (M00020)
